Protein biosynthesis > ribosome biogenesis > small ribosomal subunit (SSU) > SSU processome > pre-40S ribosomal subunit nuclear assembly > MPP10 module > assembly factor (Imp3)
Glycine max, MapMan bin assignment (MapMan store resource 533)

Identifier: 17.1.3.2.1.1.1
Parent bin: Protein biosynthesis > ribosome biogenesis > small ribosomal subunit (SSU) > SSU processome > pre-40S ribosomal subunit nuclear assembly > MPP10 module

Genes assigned to this bin (4):
- glyma.19g089300
- LOC100817428 (U3 small nucleolar ribonucleoprotein protein IMP3)
- LOC100782389 (U3 small nucleolar ribonucleoprotein protein IMP3)
- LOC100798516 (U3 small nucleolar ribonucleoprotein protein IMP3)
